Purine biosynthesis in Oscillatoria nigro-viridis PCC 7112

Genome GCF_000317475.1 (Cyanobacteriota); 17 of 20 orthologous groups present.

- PurF, Glutamine phosphoribosylpyrophosphate amidotransferase (COG0034; EC 2.4.2.14): OSC7112_RS26980 (WP_015178858.1, 488 aa)
- PurD, Phosphoribosylamine-glycine ligase (COG0151; EC 6.3.4.13): OSC7112_RS25615 (WP_015178617.1, 426 aa)
- PurN, Folate-dependent phosphoribosylglycinamide formyltransferase (COG0299; EC 2.1.2.2): OSC7112_RS22610 (WP_015178081.1, 223 aa)
- PurU, Formyltetrahydrofolate hydrolase (COG0788; EC 3.5.1.10): OSC7112_RS19270 (WP_015177474.1, 284 aa)
- PurL1, Phosphoribosylformylglycinamidine (FGAM) synthase, synthetase domain (COG0046; EC 6.3.5.3): OSC7112_RS26940 (WP_015178848.1, 853 aa)
- PurL2, Phosphoribosylformylglycinamidine (FGAM) synthase, glutamine amidotransferase domain (COG0047; EC 6.3.5.3): OSC7112_RS18105 (WP_015177256.1, 233 aa)
- PurS, Phosphoribosylformylglycinamidine (FGAM) synthase, PurS subunit (COG1828; EC 6.3.5.3): OSC7112_RS18110 (WP_015177257.1, 94 aa)
- PurM, Phosphoribosylaminoimidazole (AIR) synthetase (COG0150; EC 6.3.3.1): OSC7112_RS11125 (WP_015175996.1, 342 aa)
- PurK, Phosphoribosylaminoimidazole carboxylase (NCAIR synthetase) (COG0026; EC 6.3.4.18): OSC7112_RS25625 (WP_041622740.1, 420 aa)
- PurE, Phosphoribosylcarboxyaminoimidazole (NCAIR) mutase (COG0041; EC 5.4.99.18): OSC7112_RS21055 (WP_015177803.1, 173 aa)
- PurC, Phosphoribosylaminoimidazole-succinocarboxamide (SAICAR) synthase (COG0152; EC 6.3.2.6): OSC7112_RS21885 (WP_015177951.1, 242 aa)
- PurB, Adenylosuccinate lyase (COG0015; EC 4.3.2.2): OSC7112_RS08905 (WP_041622437.1, 431 aa)
- PurH, Phosphoribosylaminoimidazolecarboxamide formyltransferase (AICAR transformylase) (COG0138; EC 2.1.2.3): OSC7112_RS23395 (WP_015178226.1, 514 aa)
- PurA, Adenylosuccinate synthase (COG0104; EC 6.3.4.4): OSC7112_RS24480 (WP_041622722.1, 446 aa)
- GuaB, IMP dehydrogenase/GMP reductase (COG0516; EC 1.1.1.205): OSC7112_RS09740 (WP_015175741.1, 387 aa)
- GuaA1, GMP synthase, glutamine amidotransferase domain (COG0518; EC 6.3.5.2): OSC7112_RS21275 (WP_015177838.1, 537 aa)
- GuaA2, GMP synthase, PP-ATPase domain/subunit (COG0519; EC 6.3.5.2): OSC7112_RS21275 (WP_015177838.1, 537 aa)
Not found in this genome: PurT (COG0027), PurP (COG1759), PurO (COG3363)
